Organism: Sporanaerobacter acetigenes DSM 13106. Proteins placed by automatic annotation (unreviewed entries).

Other members. Genes: SAMN02745180_00165 (A0A1M5SI57)

Pathway: alginate biosynthesis (glycan biosynthesis) in Sporanaerobacter acetigenes DSM 13106.
